Organism: Pisum sativum
Source: MapMan bin assignment (PLAZA 5.0)

Component (1):
Psat7g230880

Component (1):
Psat1g024320

MapMan bin: Cell cycle organisation > mitosis and meiosis > meiotic recombination > DNA strand exchange > RAD51c-XRCC3 accessory DSB repair heterodimer
Identifier: 13.3.5.4.3
Parent bin: Cell cycle organisation > mitosis and meiosis > meiotic recombination > DNA strand exchange
Child terms with annotated genes: Cell cycle organisation > mitosis and meiosis > meiotic recombination > DNA strand exchange > RAD51c-XRCC3 accessory DSB repair heterodimer > component RAD51C (1); Cell cycle organisation > mitosis and meiosis > meiotic recombination > DNA strand exchange > RAD51c-XRCC3 accessory DSB repair heterodimer > component XRCC3 (1)
